One subsystem of Gut microbiome atlas model msp_1291, a genome-scale metabolic model of unclassified Clostridiales Family XIII. Incertae Sedis (metagenomic species pangenome msp_1291): 19 reactions.
The model file names no subsystems; reactions are grouped by the subsystem or pathway that their identifiers have in BiGG, VMH, KEGG or MetaCyc, so a group may be only a fragment of its pathway.

reaction | equation | compartment | EC | gene rule | PMID
L-Arginine carboxy-lyase | L-Arginine + H+ -> CO2 + Agmatine | cytosol | 4.1.1.19 | - | -
Agmatine amidinohydrolase | H2O + Agmatine -> Urea + Putrescine | cytosol | 3.5.3.11 | - | -
putrescine:2-oxoglutarate aminotransferase | 2-Oxoglutarate + Putrescine <-> L-Glutamate + 4-Aminobutanal | cytosol | 2.6.1.29, 2.6.1.82 | - | -
ATP:L-glutamate 5-phosphotransferase | ATP + L-Glutamate + H+ <-> ADP + L-Glutamyl 5-phosphate | cytosol | 2.7.2.11 | - | -
L-Glutamate-5-semialdehyde:NADP+ 5-oxidoreductase (phosphorylationg) | NADP + Phosphate + L-Glutamate5-semialdehyde <-> NADPH + L-Glutamyl 5-phosphate | cytosol | 1.2.1.41 | - | -
Acetyl-CoA:L-glutamate N-acetyltransferase | Acetyl-CoA + L-Glutamate -> CoA + H+ + N-Acetyl-L-glutamate | cytosol | 2.3.1.1 | - | -
N2-Acetyl-L-ornithine:L-glutamate N-acetyltransferase | L-Glutamate + N-Acetylornithine <-> Ornithine + N-Acetyl-L-glutamate | cytosol | 2.3.1.35 | - | -
L-Ornithine carboxy-lyase | Ornithine + H+ -> CO2 + Putrescine | cytosol | 4.1.1.17 | - | -
Carbamoyl-phosphate:L-ornithine carbamoyltransferase | Ornithine + Carbamoylphosphate -> Phosphate + 2 H+ + Citrulline | cytosol | 2.1.3.3 | - | -
ATP:N-acetyl-L-glutamate 5-phosphotransferase | ATP + H+ + N-Acetyl-L-glutamate <-> ADP + n-acetylglutamyl-phosphate | cytosol | 2.7.2.8 | - | -
N-Acetyl-L-glutamate-5-semialdehyde:NADP+ 5-oxidoreductase | NADP + Phosphate + 2-Acetamido-5-oxopentanoate <-> NADPH + n-acetylglutamyl-phosphate | cytosol | 1.2.1.38 | - | -
N2-Acetyl-L-ornithine:2-oxoglutarate aminotransferase | 2-Oxoglutarate + N-Acetylornithine <-> L-Glutamate + 2-Acetamido-5-oxopentanoate | cytosol | 2.6.1.11 | - | -
4-Aminobutyraldehyde:NAD+ oxidoreductase | H2O + NADP + 4-Aminobutanal -> NADPH + 2 H+ + GABA | cytosol | 1.2.1.3 | - | -
4-aminobutanal:NAD+ 1-oxidoreductase | H2O + NAD + 4-Aminobutanal -> NADH + 2 H+ + GABA | cytosol | 1.2.1.19, 1.2.1.3 | - | -
N2-Acetyl-L-ornithine amidohydrolase | H2O + N-Acetylornithine -> Acetate + Ornithine | cytosol | 3.5.1.14, 3.5.1.16 | - | -
Creatinine iminohydrolase | H2O + H+ + Creatinine -> NH3 + N-Methylhydantoin | cytosol | 3.5.4.21 | - | -
N-Methylimidazolidine-2,4-dione amidohydrolase (ATP-hydrolysing) | 2 H2O + ATP + N-Methylhydantoin -> ADP + Phosphate + 2 H+ + N-Carbamoylsarcosine | cytosol | 3.5.2.14 | - | -
4-Guanidinobutanamide amidohydrolase | H2O + 4-Guanidinobutanamide -> NH3 + 4-Guanidinobutanoate | cytosol | 3.5.1.4 | - | -
N4-Acetylaminobutanal:NAD+ oxidoreductase | H2O + NAD + N4-Acetylaminobutanal -> NADH + 2 H+ + 4-Acetamidobutanoate | cytosol | 1.2.1.3 | - | -

Subsystem: Arginine and proline metabolism